Pyridoxal 5'-phosphate biosynthesis in Prauserella rugosa

Class: Cofactor biosynthesis. Proteins placed by automatic annotation (unreviewed entries).

Member: pyridoxal 5'-phosphate synthase (glutamine hydrolyzing) (EC 4.3.3.6). Genes: pdxS (JD82_01590, A0A660CFM0)
  aldehydo-D-ribose 5-phosphate + D-glyceraldehyde 3-phosphate + L-glutamine = pyridoxal 5'-phosphate + L-glutamate + phosphate + 3 H2O + H(+) [RHEA:31507]
Member: pyridoxal 5'-phosphate synthase (glutamine hydrolyzing) (EC 4.3.3.6); glutaminase (EC 3.5.1.2). Genes: pdxT (JD82_01586, A0A660CCW0)
  aldehydo-D-ribose 5-phosphate + D-glyceraldehyde 3-phosphate + L-glutamine = pyridoxal 5'-phosphate + L-glutamate + phosphate + 3 H2O + H(+) [RHEA:31507]
  L-glutamine + H2O = L-glutamate + NH4(+) [RHEA:15889]
